A KEGG organism pathway
Organism: Lacticaseibacillus pabuli (Prokaryotes > Bacteria > Bacilli > Lacticaseibacillus)
The steps and any description are KEGG's general ones. This genome's genes are matched to them by orthology.
Only part of this genome's gene assignments is listed here.

Interactions and regulation (reference wiring, genes placed by orthology)
* D-Glucose is linked to PQ472_10945 [ptsG] (relation type not given).
* PQ472_10945 [ptsG] is linked to D-Glucose 6-phosphate (relation type not given).
* D-Mannose is linked to the complex of PQ472_11725 [manZ] + PQ472_00375 [manY] (relation type not given).
* The complex of PQ472_11725 [manZ] + PQ472_00375 [manY] is linked to D-Mannose 6-phosphate (relation type not given).
* pfkB is linked to beta-D-Fructose 1,6-bisphosphate (relation type not given).
* N-Acetyl-D-galactosamine is linked to PQ472_12040 [agaF] (relation type not given).
* PQ472_12040 [agaF] is linked to N-Acetyl-D-galactosamine 6-phosphate (relation type not given).
* D-Galactosamine is linked to the complex of agaB + PQ472_12040 [agaF] + agaD + agaC (relation type not given).
* The complex of agaB + PQ472_12040 [agaF] + agaD + agaC is linked to D-Galactosamine 6-phosphate (relation type not given).
* Cellobiose/Chitobiose is linked to PQ472_11085 [celB] (relation type not given).
* PQ472_11085 [celB] is linked to N,N'-Diacetylchitobiose 6'-phosphate/6-Phospho-beta-D-glucosyl-(1,4)-D-glucose (relation type not given).

Genes
* pfkB (PQ472_08190): 1-phosphofructokinase [K00882; EC 2.7.1.56]
* PQ472_12040: PTS fructose transporter subunit IIA [K02744; EC 2.7.1.-]
* PQ472_11085: PTS sugar transporter subunit IIC [K02761]
* PQ472_02825: fructose PTS transporter subunit IIA [K02768; EC 2.7.1.202]
* PQ472_10945: PTS transporter subunit EIIC [K02779; EC 2.7.1.199]
* PQ472_00375: PTS mannose/fructose/sorbose transporter subunit IIC [K02795]
* PQ472_11725: PTS system mannose/fructose/sorbose family transporter subunit IID [K02796]
* ptsP (PQ472_04550): phosphoenolpyruvate-protein phosphotransferase (PTS system enzyme I) [K08483; EC 2.7.3.9]
* agaB (PQ472_00550): galactosamine PTS system EIIB component [K10984; EC 2.7.1.-]
* agaC (PQ472_00555): galactosamine PTS system EIIC component [K10985]
* agaD (PQ472_00560): galactosamine PTS system EIID component [K10986]

The pathway described above: Phosphotransferase system (PTS) - Lacticaseibacillus pabuli
KEGG pathway lpab02060
Class: Environmental Information Processing > Membrane transport

The phosphoenolpyruvate (PEP)-dependent phosphotransferase system (PTS) is a major mechanism used by bacteria for uptake of carbohydrates, particularly hexoses, hexitols, and disaccharides, where the source of energy is from PEP. The PTS consists of two general components, enzyme I (EI) and histidine phosphocarrier protein (HPr), and of membrane-bound sugar specific permeases (enzymes II). Each enzyme II (EII) complex consists of one or two hydrophobic integral membrane domains (domains C and D) and two hydrophilic domains (domains A and B). EII complexes may exist as distinct proteins or as a single multidomain protein. The PTS catalyzes the uptake of carbohydrates and their conversion into their respective phosphoesters during transport. There are four successive phosphoryl transfers in the PTS. Initial autophosphorylation of EI, using PEP as a substrate, is followed by transfer of the phosphoryl group from EI to HPr. EIIA catalyzes the self-phosphoryl transfer from HPr after which the phosphoryl group is transferred to histidine or cysteine residues of EIIB. The sugar is transported through the membrane-bound EIIC and is phosphorylated by the appropriate sugar-specific EIIB.
